Organism: Vitis vinifera
Source: GrapeCyc enzyme list, placed on PMN pathways by enzyme name (computationally predicted pathway/genome database)

Steps:
1. geranylgeranyl diphosphate + 5 3-methylbut-3-en-1-yl diphosphate => all-trans-nonaprenyl diphosphate + 5 diphosphate (EC 2.5.1.85)
   enzyme: geranylgeranyl-diphosphate all-trans-nonaprenyl diphosphate synthase, encoded by Vitvi19g00005

Genes (1): Vitvi19g00005

This is the pathway nonaprenyl diphosphate biosynthesis II

Identifier: PWY-6520
Synonyms: solanesyl diphosphate biosynthesis; solanesyl pyrophosphate biosynthesis
Pathway class: Polyprenyl Biosynthesis
Linked pathways: (2E,6E)-farnesyl diphosphate -> trans, trans-farnesyl diphosphate biosynthesis
Evidence in the reference record: computational

Summary (from the reference record of this pathway):
Isoprenoids are among the most diverse and widely distributed natural compounds. They include both essential products (sterols, quinones, prenylated proteins, chlorophylls) and secondary metabolites (plant terpenoids and hormones) [PMID 15024605]. In this pathway all-trans-geranyl-geranyl diphosphate and multiple units of isopentenyl diphosphate (IPP) undergo a series of polymerizations to form a polyisoprenoid chain of nine units, known as all-trans-nonaprenyl diphosphate or solanesyl diphosphate. In most organisms, the enzyme that adds the isoprenyl units to form all-trans-nonaprenyl diphosphate prefers geranyl diphosphate, as described in nonaprenyl diphosphate biosynthesis I. However, the enzymes found in Arabidopsis thaliana were shown to prefer all-trans-geranyl-geranyl diphosphate [PMID 12437513]. Additional isoprenoid units are added to a maximal length that is determined by the specific synthase. Most organisms generate polyprenyl chains of predominantly one length. Once completed, the polyprenyl chain is incorporated into other molecules, such as quinones. However, the enzyme that attaches the polyprenyl chain to the quinone precursor molecule does not have a preference towards a particular length. Thus, the length of the polyprenyl chain in the mature quinone molecule is determined by the predominant polyprenyl diphosphate synthase enzyme of the organism. Quinones with nine isoprenyl units in the side chains are very common. They are the predominant form of plastoquinones, found in green plants and cyanobacteria, and are the major quinones in some large Gram-negative and Gram-positive genera, including the Pseudomonads and the Streptococci. Nine-isoprenyl quinones are also found in many animals, including the rat. Arabidopsis thaliana col possesses two alleles of solanesyl diphosphate synthases - SPS2 supplies the precursor of the plastoquinone side-chain, while SPS1 contributes to the biosynthesis of the ubiquinone side-chain [PMID 15784989]. A third view of the pathway (PWY-5805-ARA) shows FPP as the starting compound and explicitly depicts the intermediate compounds.
